Carbohydrate-active enzymes of one genome, by CAZy family (locus or protein name [GenBank protein]).
Glycoside Hydrolases (GH) in 58 proteins; GlycosylTransferases (GT) in 46 proteins; Carbohydrate Esterases (CE) in 5 proteins; Carbohydrate-Binding Modules (CBM) in 8 proteins

GH1 (2): E4U68_05765 [QKA19857.1]; E4U68_04705 [QKA19669.1]
GH2 (2): E4U68_03780 (EbgA) [QKA19514.1]; E4U68_22540 [QKA22810.1]
GH3 (2): E4U68_09010 (BglX) [QKA20441.1]; E4U68_11450 (NagZ) [QKA20858.1]
GH4 (3): E4U68_16400 [QKA21719.1]; E4U68_00320 [QKA18866.1]; E4U68_26120 (MelA) [QKA23449.1]
GH8 (1): E4U68_01425 (BcsZ) [QKA23834.1]
GH13 (5): E4U68_13525 (fragment) [QKA21212.1]; E4U68_01185 (MalS) [QKA19027.1]; E4U68_13530 (fragment) [QKA21213.1]; E4U68_25490 (TreC) [QKA23334.1]; E4U68_17570 (AmyA) [QKA21934.1]
GH23 (4): E4U68_06585 (MltF) [QKA19994.1]; E4U68_24765 (SltY) [QKA23209.1]; E4U68_12500 (EmtA) [QKA21047.1]; E4U68_04360 (MltC) [QKA23848.1]
GH23+CBM50+CBM50 (1): E4U68_23650 (MltD) [QKA23006.1]
GH24 (12): E4U68_11685 [QKA20899.1]; E4U68_10315 [QKA20666.1]; E4U68_15070 [QKA21492.1]; E4U68_20300 [QKA22406.1]; E4U68_17960 [QKA21998.1]; E4U68_09260 [QKA20484.1]; E4U68_06205 (fragment) [QKA19929.1]; E4U68_18885 [QKA22154.1]; E4U68_12980 [QKA21123.1]; E4U68_07085 [QKA20090.1]; E4U68_13935 [QKA21286.1]; E4U68_15430 [QKA21549.1]
GH25 (1): E4U68_09585 [QKA20539.1]
GH31 (2): E4U68_27545 (YihQ) [QKA23704.1]; E4U68_00760 (YicI) [QKA18946.1]
GH32 (1): E4U68_07880 [QKA20231.1]
GH37 (1): E4U68_01485 (TreF) [QKA19082.1]
GH63 (1): E4U68_03760 [QKA19510.1]
GH65 (1): E4U68_13565 (YcjT) [QKA21219.1]
GH73 (1): E4U68_11320 (FlgJ) [QKA20832.1]
GH77 (1): E4U68_02200 (MalQ) [QKA19217.1]
GH102 (1): E4U68_05265 (MltA) [QKA19765.1]
GH103 (1): E4U68_05840 [QKA19870.1]
GH104 (2): E4U68_12145 [QKA20981.1]; E4U68_23230 [QKA22928.1]
GH127 (1): E4U68_01155 [QKA19022.1]
GH186 (2): E4U68_11160 (MdoG) [QKA23916.1]; E4U68_14260 [QKA21344.1]
GHnc (6): E4U68_05030 [QKA19724.1]; E4U68_01190 [QKA19028.1]; E4U68_28595 [QKA24139.1]; E4U68_00540 (EtgA) [QKA18906.1]; E4U68_28510 [QKA24124.1]; E4U68_11400 (YceG) [QKA20848.1]
GT1 (1): E4U68_10945 [QKA20768.1]
GT2 (10): E4U68_18450 (PgaC) [QKA22077.1]; E4U68_09815 (WcaE) [QKA20580.1]; E4U68_00955 (WaaH) [QKA18984.1]; E4U68_01415 (BcsA) [QKA19069.1]; E4U68_09890 [QKA20594.1]; E4U68_01830 [QKA19144.1]; E4U68_11165 (MdoH) [QKA20803.1]; E4U68_09795 (WcaA) [QKA20576.1]; E4U68_09900 [QKA20596.1]; E4U68_08395 (ArnC) [QKA20327.1]
GT4 (6): E4U68_09840 (WcaI) [QKA20584.1]; E4U68_00890 [QKA18971.1]; E4U68_09915 [QKA20599.1]; E4U68_29200 [QKA24239.1]; E4U68_09870 (WcaL) [QKA20590.1]; E4U68_00915 [QKA18976.1]
GT5 (1): E4U68_02120 (GlgA) [QKA19202.1]
GT8 (2): E4U68_00910 [QKA18975.1]; E4U68_00900 (WaaO) [QKA18973.1]
GT9 (3): E4U68_00925 (RfaC) [QKA18978.1]; E4U68_00930 (RfaF) [QKA18979.1]; E4U68_00885 (RfaQ) [QKA18970.1]
GT19 (1): E4U68_23800 (LpxB) [QKA23030.1]
GT20 (1): E4U68_17240 (OtsA) [QKA21877.1]
GT26 (1): E4U68_27990 (RffM) [QKA23778.1]
GT28 (1): E4U68_24245 (MurG) [QKA23115.1]
GT30 (1): E4U68_00880 [QKA18969.1]
GT35 (2): E4U68_02195 (MalP) [QKA19216.1]; E4U68_02125 [QKA19203.1]
GT44 (2): E4U68_04250 (fragment) [QKA19596.1]; E4U68_29020 (ToxB) [QKA24216.1]
GT51 (4): E4U68_02300 (MrcA) [QKA19237.1]; E4U68_23960 (MrcB) [QKA23060.1]; E4U68_03110 (MtgA) [QKA19387.1]; E4U68_06790 (PbpC) [QKA20034.1]
GT56 (1): E4U68_28000 (RffT) [QKA23780.1]
GT83 (1): E4U68_08380 (ArnT) [QKA20324.1]
GT119 (2): E4U68_21150 (MrdB) [QKA22547.1]; E4U68_24250 (FtsW) [QKA23116.1]
GT120 (1): E4U68_27995 (WzyE) [QKA23779.1]
GT121 (1): E4U68_00920 (RfaL) [QKA18977.1]
GTnc (4): E4U68_21530 (NrfB) [QKA22618.1]; E4U68_09805 (WcaC) [QKA20578.1]; E4U68_20170 (Nleb2) [QKA22385.1]; E4U68_04265 (NleB) [QKA19598.1]
CE4+GH153 (1): E4U68_18445 (PgaB) [QKA22076.1]
CE8 (1): E4U68_20420 [QKA22425.1]
CE9 (2): E4U68_03490 (NagA) [QKA19457.1]; E4U68_20960 (NagA) [QKA22520.1]
CE11 (1): E4U68_24215 (LpxC) [QKA23109.1]
CBM34+GH13 (1): E4U68_22260 (MalZ) [QKA22756.1]
CBM48+GH13 (2): E4U68_02110 (GlgX) [QKA19200.1]; E4U68_02105 (GlgB) [QKA19199.1]
CBM50 (4): E4U68_06035 (KbP) [QKA19903.1]; E4U68_04890 [QKA19703.1]; E4U68_05645 (NlpD) [QKA19834.1]; E4U68_17045 (MepM) [QKA21841.1]

The entry described above is Escherichia coli O157:H7 N8B7-2.